Trim6
Organism: Rattus norvegicus (translated from human by orthology)
Evidence: text mining, prediction, high-throughput screens or automatic expansion of pathway diagrams; not curated as such by hand
Identifier: D4A3L4

Text-mined or predicted regulation:
Transcription factors without a cited paper, each regulates transcription of Trim6: Tal1 [ENCODE-proximal]